Pathway: DNA replication - Vibrio lentus
KEGG pathway vle03030
Organism: Vibrio lentus (Prokaryotes > Bacteria > other Gammaproteobacteria > Vibrio)
Projected from a reference pathway through KEGG orthologs, so not all of it need apply to this organism.
Class: Genetic Information Processing > Replication and repair

[Genes]
ISX51_02935: 3'-5' exonuclease [K02342; EC 2.7.7.7]
dnaQ (ISX51_05280): DNA polymerase III subunit epsilon [K02342; EC 2.7.7.7]
ISX51_07960: 3'-5' exonuclease [K02342; EC 2.7.7.7]
ISX51_13305: 3'-5' exonuclease [K02342; EC 2.7.7.7]
ISX51_17120: 3'-5' exonuclease [K02342; EC 2.7.7.7]
dnaE (ISX51_05225): DNA polymerase III subunit alpha [K02337; EC 2.7.7.7]
dnaX (ISX51_05960): DNA polymerase III subunit gamma/tau [K02343; EC 2.7.7.7]
ISX51_06525: DNA polymerase III subunit delta' [K02341; EC 2.7.7.7]
holA (ISX51_10610): DNA polymerase III subunit delta [K02340; EC 2.7.7.7]
ISX51_04450: DNA polymerase III subunit psi [K02344; EC 2.7.7.7]
ISX51_01935: DNA polymerase III subunit chi [K02339; EC 2.7.7.7]
dnaN (ISX51_01395): DNA polymerase III subunit beta [K02338; EC 2.7.7.7]
ISX51_00075: replicative DNA helicase [K02314; EC 5.6.2.3]
dnaG (ISX51_09045): DNA primase [K02316; EC 2.7.7.101]
ISX51_08675: single-stranded DNA-binding protein [K03111]
rnhA (ISX51_05275): ribonuclease HI [K03469; EC 3.1.26.4]
ISX51_11770: ribonuclease H family protein [K03469; EC 3.1.26.4]
rnhB (ISX51_05220): ribonuclease HII [K03470; EC 3.1.26.4]
polA (ISX51_01030): DNA polymerase I [K02335; EC 2.7.7.7]
ligA (ISX51_05465): NAD-dependent DNA ligase LigA [K01972; EC 6.5.1.2]
